DTTP biosynthesis in Rhodanobacter lindaniclasticus

Class: Pyrimidine metabolism. Proteins placed by automatic annotation (unreviewed entries).

Member: thymidylate synthase (EC 2.1.1.45). Genes: thyA (B1991_01615, A0A4S3KM87)
  dUMP + (6R)-5,10-methylene-5,6,7,8-tetrahydrofolate = 7,8-dihydrofolate + dTMP [RHEA:12104]
